Carbohydrate-active enzymes of one genome, by CAZy family (locus or protein name [GenBank protein]).
Glycoside Hydrolases (GH) in 55 proteins; GlycosylTransferases (GT) in 48 proteins; Carbohydrate Esterases (CE) in 3 proteins; Carbohydrate-Binding Modules (CBM) in 12 proteins

GH1 (2): SE14_03247 (Bgla_1) [AKH08690.1]; SE14_03999 (Bgla_2) [AKH09404.1]
GH3 (2): SE14_02376 (BglX) [AKH07866.1]; SE14_01269 (NagZ) [AKH06826.1]
GH4 (2): SE14_04541 (MelA) [AKH09892.1]; SE14_01381 (CelF) [AKH06928.1]
GH8 (1): SE14_03833 [AKH09246.1]
GH13 (4): SE14_01634 (Trec_1) [AKH07169.1]; SE14_02106 (AmyA) [AKH07613.1]; SE14_04696 (Trec_2) [AKH10041.1]; SE14_03885 (MalS) [AKH09293.1]
GH18+CBM5 (1): SE14_00019 [AKH05638.1]
GH19 (3): SE14_02012 (fragment) [AKH07526.1]; SE14_02175 [AKH07678.1]; SE14_02833 [AKH08305.1]
GH19+CBM73 (1): SE14_00241 [AKH05852.1]
GH23 (6): SE14_03063 (IagB) [AKH08517.1]; SE14_01887 (EmtA) [AKH07406.1]; SE14_04830 (SlT) [AKH10167.1]; SE14_02784 (YfhD) [AKH08257.1]; SE14_03308 (MltC) [AKH08749.1]; SE14_04456 [AKH09811.1]
GH23+CBM50+CBM50 (1): SE14_00269 (DniR) [AKH05873.1]
GH24 (3): SE14_03820 (fragment) [AKH09234.1]; SE14_01092 [AKH06658.1]; SE14_00373 [AKH05971.1]
GH30 (1): SE14_04671 [AKH10016.1]
GH31 (3): SE14_04254 (YihQ) [AKH09632.1]; SE14_00043 (Yici_1) [AKH05662.1]; SE14_03972 (Yici_2) [AKH09378.1]
GH33 (1): SE14_01316 [AKH06865.1]
GH37 (2): SE14_01884 (TreA) [AKH07403.1]; SE14_03818 (TreF) [AKH09232.1]
GH43 (1): SE14_00152 [AKH05766.1]
GH73 (2): SE14_03884 (BaX) [AKH09292.1]; SE14_01240 (FlgJ) [AKH06799.1]
GH77 (1): SE14_03728 (MalQ) [AKH09144.1]
GH90 (2): SE14_00399 [AKH05996.1]; SE14_00639 (fragment) [AKH06229.1]
GH102 (1): SE14_03178 (MltA) [AKH08629.1]
GH103 (1): SE14_03016 (MltB) [AKH08471.1]
GH105 (1): SE14_02055 [AKH07567.1]
GH108 (1): SE14_00017 [AKH05636.1]
GH127 (1): SE14_03900 [AKH09308.1]
GH186 (2): SE14_01208 (MdoG) [AKH06767.1]; SE14_01702 (MdoD) [AKH07233.1]
GHnc (4): SE14_05185 (Pilx1) [AKH10509.1]; SE14_05024 [AKH10358.1]; SE14_04026 [AKH09430.1]; SE14_01259 (YceG) [AKH06816.1]
GT1 (1): SE14_02953 (IroB) [AKH08415.1]
GT2 (13): SE14_02321 (WcaA) [AKH07814.1]; SE14_02291 (RfbN) [AKH07784.1]; SE14_00804 [AKH06383.1]; SE14_02317 (WcaE) [AKH07810.1]; SE14_03835 (BcsA) [AKH09248.1]; SE14_04444 (Yfdh_3) [AKH09799.1]; SE14_00808 [AKH06387.1]; SE14_02510 (PmrF) [AKH07996.1]; SE14_03929 (YibD) [AKH09336.1]; SE14_00401 (GtrB) [AKH05998.1]; SE14_02293 (RfbV) [AKH07786.1]; SE14_00641 (Yfdh_2) [AKH06231.1]; SE14_01209 (MdoH) [AKH06768.1]
GT4 (8): SE14_03937 (RfaK) [AKH09343.1]; SE14_02319 (WcaC) [AKH07812.1]; SE14_03945 (RfaG) [AKH09351.1]; SE14_00805 [AKH06384.1]; SE14_02312 (WcaI) [AKH07805.1]; SE14_02292 (RfbU) [AKH07785.1]; SE14_03942 (RfaB) [AKH09348.1]; SE14_02306 (WcaL) [AKH07799.1]
GT5 (1): SE14_03749 (GlgA) [AKH09165.1]
GT8 (2): SE14_03941 (RfaI) [AKH09347.1]; SE14_03940 (RfaJ) [AKH09346.1]
GT9 (3): SE14_03935 (RfaC) [AKH09341.1]; SE14_03946 (RfaQ) [AKH09352.1]; SE14_03934 (RfaF) [AKH09340.1]
GT19 (1): SE14_00237 (LpxB) [AKH05848.1]
GT20 (1): SE14_02071 (OtsA) [AKH07583.1]
GT26 (1): SE14_04160 (WecG) [AKH09552.1]
GT28 (1): SE14_00132 (MurG) [AKH05746.1]
GT30 (1): SE14_03947 (KdtA) [AKH09353.1]
GT35 (2): SE14_03748 (Malp_2) [AKH09164.1]; SE14_03729 (Malp_1) [AKH09145.1]
GT51 (4): SE14_02743 (PbpC) [AKH08220.1]; SE14_00196 (MrcB) [AKH05808.1]; SE14_03708 (MrcA) [AKH09124.1]; SE14_03534 (MtgA) [AKH08961.1]
GT56 (1): SE14_04158 (WecF) [AKH09550.1]
GT73 (1): SE14_03938 (RfaZ) [AKH09344.1]
GT83 (1): SE14_02513 (ArnT) [AKH07999.1]
GT119 (2): SE14_00131 (FtsW) [AKH05745.1]; SE14_00723 (MrdB) [AKH06310.1]
GT120 (1): SE14_04159 (WzyE) [AKH09551.1]
GT121 (1): SE14_03936 [AKH09342.1]
GTnc (2): SE14_00809 [AKH06388.1]; SE14_04398 (NleB) [AKH09758.1]
CE8 (1): SE14_00871 (YbhC) [AKH06445.1]
CE9 (1): SE14_00768 (NagA) [AKH06347.1]
CE11 (1): SE14_00138 (LpxC) [AKH05752.1]
CBM34+GH13 (1): SE14_00479 (MalZ) [AKH06076.1]
CBM48+GH13 (4): SE14_03751 (GlgX) [AKH09167.1]; SE14_03752 (GlgB) [AKH09168.1]; SE14_01635 [AKH07170.1]; SE14_01633 [AKH07168.1]
CBM50 (4): SE14_03111 (Nlpd_2) [AKH08564.1]; SE14_03232 (Nlpd_3) [AKH08676.1]; SE14_02034 (Nlpd_1) [AKH07546.1]; SE14_02976 (YgaU) [AKH08438.1]

The entry described above is Salmonella enterica subsp. enterica YU39.